A KEGG organism pathway
Organism: Nocardia seriolae (Prokaryotes > Bacteria > Actinomycetota > Nocardia)
Genes are placed on KEGG's reference pathway by orthology. The organism may not use every step.

[Reactions]
Succinate + Quinone => Fumarate + Hydroquinone. Quinone + Succinate <=> Hydroquinone + Fumarate (R02164, EC 1.3.5.1). Catalysed by succinate dehydrogenase flavoprotein subunit: NS506_07350, sdhA (NS506_00532), NS506_06825, NS506_01748; succinate dehydrogenase iron-sulfur subunit: NS506_07351, sdhB (NS506_00533), NS506_06824, NS506_01747; succinate dehydrogenase cytochrome b subunit: NS506_07348, NS506_06826; succinate dehydrogenase membrane anchor subunit: NS506_07349.
Ubiquinone + NADH + H+ => Ubiquinol + NAD+. Ubiquinone + NADH + H+ + 4 H+ <=> Ubiquinol + NAD+ + 4 H+ (R11945, EC 7.1.1.2). Catalysed by NADH-quinone oxidoreductase subunit A: nuoA (NS506_04550); NADH-quinone oxidoreductase subunit B: nuoB (NS506_04549); NADH-quinone oxidoreductase subunit C: nuoC (NS506_04548); NADH-quinone oxidoreductase subunit D: nuoD (NS506_04547); NADH-quinone oxidoreductase subunit E: nuoE (NS506_04546); NADH-quinone oxidoreductase subunit F: NS506_04545; NADH-quinone oxidoreductase subunit G: NS506_04544; NADH-quinone oxidoreductase subunit H: nuoH (NS506_04543); NADH-quinone oxidoreductase subunit J: nuoJ (NS506_04542); NADH-quinone oxidoreductase subunit K: nuoK (NS506_04541); NADH-quinone oxidoreductase subunit L: nuoL (NS506_04540); NADH-quinone oxidoreductase subunit M: nuoM (NS506_04539); NADH-quinone oxidoreductase subunit N: nuoN (NS506_04538).

[Other genes on the map]
NS506_05134: NADH dehydrogenase [K03885; EC 1.6.5.9]
NS506_05198: NADH dehydrogenase [K03885; EC 1.6.5.9]
NS506_06659: NADH dehydrogenase [K03885; EC 1.6.5.9]
NS506_00281: NADH dehydrogenase [K03885; EC 1.6.5.9]
NS506_03310: putative menaquinol-cytochrome c reductase iron-sulfur subunit [K03890; EC 7.1.1.8]
NS506_03311: Ubiquinol-cytochrome c reductase cytochrome b subunit [K03891; EC 7.1.1.8]
NS506_00895: Ubiquinol-cytochrome c reductase cytochrome b subunit [K03891; EC 7.1.1.8]
NS506_01491: putative menaquinol-cytochrome c reductase cytochrome b subunit [K03891; EC 7.1.1.8]
NS506_03309: Ubiquinol-cytochrome c reductase cytochrome c subunit [K03889; EC 7.1.1.8]
cyoE (NS506_04207): Protoheme IX farnesyltransferase [K02257; EC 2.5.1.141]
NS506_03265: putative cytochrome c oxidase polypeptide [K27109; EC 7.1.1.9]
coxC (NS506_03308): Cytochrome-c oxidase [K02276; EC 7.1.1.9]
NS506_07728: Cytochrome-c oxidase [K02274; EC 7.1.1.9]
coxA (NS506_00988): Cytochrome-c oxidase [K02274; EC 7.1.1.9]
NS506_01075: Cytochrome-c oxidase [K02274; EC 7.1.1.9]
NS506_06252: Cytochrome-c oxidase [K02274; EC 7.1.1.9]
NS506_06689: Cytochrome-c oxidase [K02274; EC 7.1.1.9]
coxB (NS506_03264): Cytochrome-c oxidase [K02275; EC 7.1.1.9]
NS506_04235: hypothetical protein [K02259; EC 1.17.99.9]
cydA (NS506_01386): Cytochrome bd ubiquinol oxidase subunit [K00425; EC 7.1.1.7]
cydB (NS506_01387): Cytochrome bd ubiquinol oxidase subunit [K00426; EC 7.1.1.7]
atpA (NS506_07198): H(+)-transporting two-sector ATPase [K02111; EC 7.1.2.2, 7.2.2.1]
atpD (NS506_07196): H(+)-transporting two-sector ATPase [K02112; EC 7.1.2.2, 7.2.2.1]
NS506_07197: ATP synthase gamma chain [K02115]
NS506_07199: ATP synthase subunit delta [K02113]
NS506_07195: ATP synthase epsilon chain [K02114]
NS506_05962: ATP synthase subunit a [K02108]
NS506_07202: ATP synthase subunit [K02108]
NS506_05958: ATP synthase subunit b-delta [K02109]
NS506_05959: ATP synthase subunit [K02109]
NS506_07200: ATP synthase subunit b [K02109]
NS506_05961: ATP synthase subunit [K02110]
NS506_07201: ATP synthase subunit [K02110]
ntpA (NS506_04384): H(+)-transporting two-sector ATPase [K02117; EC 7.1.2.2, 7.2.2.1]
NS506_04383: V-type proton ATPase subunit B [K02118]
NS506_04382: hypothetical protein [K02120]
NS506_04388: V-type ATP synthase subunit [K02123]
NS506_04387: Membrane-associated ATPase C chain [K02124]
NS506_00349: Inorganic diphosphatase [K01507; EC 3.6.1.1]
NS506_06551: Polyphosphate kinase [K00937; EC 2.7.4.1]

This pathway is Oxidative phosphorylation - Nocardia seriolae.
KEGG pathway nsr00190
Class: Metabolism > Energy metabolism

[Modules complete in this genome]
Succinate dehydrogenase, prokaryotes (M00149)
Cytochrome bc1 complex respiratory unit (M00151)
Cytochrome c oxidase, prokaryotes (M00155)
F-type ATPase, prokaryotes and chloroplasts (M00157)
